Organism: Cucumis sativus
Source: MapMan bin assignment (MapMan store resource 536)

Doa10 E3 ligase complex (3):
csav3_7g008470, csav3_3g015120, csav3_3g031050

MapMan bin: Protein homeostasis > ubiquitin-proteasome system > N-degron pathways > Ac/N-degron pathway
Identifier: 19.2.1.1
Parent bin: Protein homeostasis > ubiquitin-proteasome system > N-degron pathways
Child terms with annotated genes: Protein homeostasis > ubiquitin-proteasome system > N-degron pathways > Ac/N-degron pathway > Doa10 E3 ubiquitin ligase complex (3)
